sphingosine and sphingosine-1-phosphate metabolism in Heterosigma akashiwo
Subsystem of 16bestgem Heterosigma akashiwo, a genome-scale metabolic model of Heterosigma akashiwo. It holds 3 reactions and 15 genes.

1. Palmitate:CoA ligase (AMP-forming) (RXN-9623)
   palmitate + CoA + ATP -> palmitoyl-CoA + diphosphate + AMP  (cytosol)
   Genes: (H_akashiwo_Contig113_11_3) or (H_akashiwo_Contig802_6_7) or (H_akashiwo_Contig472_10_1) or (H_akashiwo_Contig1671_5_1) or (H_akashiwo_Contig2208_5_1 and H_akashiwo_Contig32_87_1) or (H_akashiwo_Contig734_2_1 and H_akashiwo_Contig113_11_3 and H_akashiwo_Contig866_4_1) or (H_akashiwo_Contig743_8_1) or (H_akashiwo_Contig254_29_1) or (H_akashiwo_Contig697_4_1) or (H_akashiwo_Contig3_243_1)

2. rxn01411 (RXN3DJ-11417)
   sphingosine + ATP -> H+ + sphingosine 1-phosphate + ADP  (cytosol)
   Genes: H_akashiwo_Contig6_26_1

3. sphingosine-1-phosphate phosphatase (RXN3DJ-25)
   sphingosine 1-phosphate + H2O -> sphingosine + phosphate  (cytosol)
   Genes: (H_akashiwo_Contig3782_1_1) or (H_akashiwo_Contig3687_2_1)